# Ubiquinone and other terpenoid-quinone biosynthesis - Maricaulis maris
KEGG pathway mmr00130
Organism: Maricaulis maris (Prokaryotes > Bacteria > Alphaproteobacteria > Maricaulis)
The steps and any description are KEGG's general ones. This genome's genes are matched to them by orthology.
Class: Metabolism > Metabolism of cofactors and vitamins

Ubiquinone (UQ), also called coenzyme Q, and plastoquinone (PQ) are electron carriers in oxidative phosphorylation and photosynthesis, respectively. The quinoid nucleus of ubiquinone is derived from the shikimate pathway; 4-hydroxybenzoate is directly formed from chorismate in bacteria, while it can be formed from either chorismate or tyrosine in yeast. The following biosynthesis of terpenoid moiety involves reactions of prenylation, decarboxylation, and three hydroxylations alternating with three methylations. The order of these reactions are somewhat different between bacteria and yeast. Phylloquinone (vitamin K1), menaquinone (vitamin K2), and tocopherol (vitamin E) are fat-soluble vitamins. Phylloquinone is a compound present in all photosynthetic plants serving as a cofactor for photosystem I-mediated electron transport. Menaquinone is an obligatory component of the electron-transfer pathway in bacteria.

Ubiquinone biosynthesis, prokaryotes, chorismate (+ polyprenyl-PP) => ubiquinol (module M00117, partly present)
(1) Chorismate <=> 4-Hydroxybenzoate. Reaction R01302. No gene is listed for this step.
(2) 4-Hydroxybenzoate + all-trans-Polyprenyl diphosphate => 4-Hydroxy-3-polyprenylbenzoate. all-trans-Polyprenyl diphosphate + 4-Hydroxybenzoate <=> 4-Hydroxy-3-polyprenylbenzoate + Diphosphate (R05000, EC 2.5.1.39). Catalysed by 4-hydroxybenzoate polyprenyltransferase: Mmar10_2242.
(3) 4-Hydroxy-3-polyprenylbenzoate => 2-Polyprenylphenol. 2-Polyprenylphenol + CO2 <=> 4-Hydroxy-3-polyprenylbenzoate (R04985, EC 4.1.1.98). Catalysed by 4-hydroxy-3-polyprenylbenzoate decarboxylase: Mmar10_2251; flavin prenyltransferase: Mmar10_2570.
(4) 2-Polyprenylphenol => 2-Polyprenyl-6-hydroxyphenol. Reaction R08768. No gene is listed for this step.
(5) 2-Polyprenyl-6-hydroxyphenol => 2-Polyprenyl-6-methoxyphenol. 2-Polyprenyl-6-hydroxyphenol + S-Adenosyl-L-methionine <=> 2-Polyprenyl-6-methoxyphenol + S-Adenosyl-L-homocysteine (R08769, EC 2.1.1.222). Catalysed by 2-polyprenyl-6-hydroxyphenyl methylase / 3-demethylubiquinone-9 3-methyltransferase: Mmar10_2260.
(6) 2-Polyprenyl-6-methoxyphenol => 2-Methoxy-6-all-trans-polyprenyl-1,4-benzoquinol. 2-Polyprenyl-6-methoxyphenol + Oxygen <=> 2-Methoxy-6-all-trans-polyprenyl-1,4-benzoquinol + H2O (R12658, EC 1.14.13.-). Catalysed by 2-octaprenyl-6-methoxyphenol hydroxylase: Mmar10_2943.
(7) 2-Methoxy-6-all-trans-polyprenyl-1,4-benzoquinol => 5-Methoxy-2-methyl-3-(all-trans-polyprenyl)benzene-1,4-diol. S-Adenosyl-L-methionine + 2-Methoxy-6-all-trans-polyprenyl-1,4-benzoquinol <=> S-Adenosyl-L-homocysteine + 5-Methoxy-2-methyl-3-(all-trans-polyprenyl)benzene-1,4-diol (R09737, EC 2.1.1.201). Catalysed by demethylmenaquinone methyltransferase / 2-methoxy-6-polyprenyl-1,4-benzoquinol methylase: Mmar10_3074.
(8) 5-Methoxy-2-methyl-3-(all-trans-polyprenyl)benzene-1,4-diol => 3-Demethylubiquinol. 5-Methoxy-2-methyl-3-(all-trans-polyprenyl)benzene-1,4-diol + Reduced acceptor + Oxygen <=> 3-Demethylubiquinol + Acceptor + H2O (R12067, EC 1.14.99.60). Catalysed by 3-demethoxyubiquinol 3-hydroxylase: Mmar10_2348.
(9) 3-Demethylubiquinol => Ubiquinol. S-Adenosyl-L-methionine + 3-Demethylubiquinol <=> S-Adenosyl-L-homocysteine + Ubiquinol (R12657, EC 2.1.1.64). Catalysed by 2-polyprenyl-6-hydroxyphenyl methylase / 3-demethylubiquinone-9 3-methyltransferase: Mmar10_2260.

Further reactions
Demethylmenaquinol => Menaquinol. Demethylmenaquinol + S-Adenosyl-L-methionine <=> Menaquinol + S-Adenosyl-L-homocysteine (R09736, EC 2.1.1.163). Catalysed by demethylmenaquinone methyltransferase / 2-methoxy-6-polyprenyl-1,4-benzoquinol methylase: Mmar10_3074.
Phylloquinone => Phylloquinol. Phylloquinone + NADH + H+ <=> Phylloquinol + NAD+ (R03816, EC 1.6.5.2). Catalysed by NAD(P)H dehydrogenase (quinone): Mmar10_1090.
Links 2-Polyprenyl-3-methyl-6-methoxy-1,4-benzoquinone and 2-Polyprenyl-3-methyl-5-hydroxy-6-methoxy-1,4-benzoquinone. 2-Polyprenyl-3-methyl-6-methoxy-1,4-benzoquinone + Reduced acceptor + Oxygen <=> 2-Polyprenyl-3-methyl-5-hydroxy-6-methoxy-1,4-benzoquinone + Acceptor + H2O (R08775, EC 1.14.13.-). Catalysed by 3-demethoxyubiquinol 3-hydroxylase: Mmar10_2348.
Menaquinone => Menaquinol. Menaquinone + H+ + NADH <=> Menaquinol + NAD+ (R02964, EC 1.6.5.2). Catalysed by NAD(P)H dehydrogenase (quinone): Mmar10_1090.
3-(4-Hydroxyphenyl)pyruvate => Homogentisate. 3-(4-Hydroxyphenyl)pyruvate + Oxygen <=> Homogentisate + CO2 (R02521, EC 1.13.11.27). Catalysed by 4-hydroxyphenylpyruvate dioxygenase: Mmar10_0336.
4-Hydroxybenzoyl-CoA => 4-Hydroxybenzoate. 4-Hydroxybenzoyl-CoA + H2O <=> 4-Hydroxybenzoate + CoA (R01301, EC 3.1.2.23). Catalysed by 4-hydroxybenzoyl-CoA thioesterase: Mmar10_2690.
2-Polyprenyl-6-methoxyphenol + Oxygen <=> 2-Polyprenyl-6-methoxy-1,4-benzoquinone + H2O (R08773, EC 1.14.13.-). Catalysed by 2-octaprenyl-6-methoxyphenol hydroxylase: Mmar10_2943.
2-Polyprenyl-6-methoxy-1,4-benzoquinone + S-Adenosyl-L-methionine <=> 2-Polyprenyl-3-methyl-6-methoxy-1,4-benzoquinone + S-Adenosyl-L-homocysteine (R08774). Catalysed by demethylmenaquinone methyltransferase / 2-methoxy-6-polyprenyl-1,4-benzoquinol methylase: Mmar10_3074.

Compounds on the reference map, across all species
L-Tyrosine; 4-Hydroxybenzoate; p-Coumaroyl-CoA; Chorismate; Geranyl diphosphate; Geranylgeranyl diphosphate; Ubiquinol; trans-Cinnamate; Homogentisate; 4-Coumarate; Menaquinone; Isochorismate; 3-(4-Hydroxyphenyl)pyruvate; Phylloquinone; alpha-Tocopherol; gamma-Tocopherol; 2-Succinylbenzoate; 4-Hydroxybenzoyl-CoA; 2-Succinylbenzoyl-CoA; Phylloquinol; 1,4-Dihydroxy-2-naphthoate; (R)-3-(4-Hydroxyphenyl)lactate; 4-(beta-D-Glucosyloxy)benzoate; all-trans-Nonaprenyl diphosphate; Phytyl diphosphate; 2-Polyprenylphenol; (1R,6R)-6-Hydroxy-2-succinylcyclohexa-2,4-diene-1-carboxylate; Menaquinol; all-trans-Polyprenyl diphosphate; 4-Hydroxy-3-polyprenylbenzoate; Vitamin K1 epoxide; Spirodilactone; Geranylhydroquinone; 2-Phytyl-1,4-naphthoquinone; delta-Tocopherol; beta-Tocopherol; alpha-Tocotrienol; beta-Tocotrienol; gamma-Tocotrienol; delta-Tocotrienol; 1,4-Dihydroxy-2-naphthoyl-CoA; 2-Methyl-6-phytylquinol; 2,3-Dimethyl-5-phytylquinol; 2-Succinyl-5-enolpyruvyl-6-hydroxy-3-cyclohexene-1-carboxylate; Plastoquinol-9; Futalosine; Dehypoxanthine futalosine; Cyclic dehypoxanthine futalosine; 1,4-Dihydroxy-6-naphthoate; Shikonin; 2-Polyprenyl-6-hydroxyphenol; 2-Polyprenyl-6-methoxyphenol; 3,4-Dihydroxy-5-polyprenylbenzoate; 3-Methoxy-4-hydroxy-5-polyprenylbenzoate; 2-Methyl-6-solanyl-1,4-benzoquinol; Geranyl-hydroxybenzoate; 3''-Hydroxy-geranylhydroquinone; Deoxyshikonin; Dihydroechinofuran; Dihydroshikonofuran; Demethylmenaquinol; 2-Methoxy-6-all-trans-polyprenyl-1,4-benzoquinol; 5-Methoxy-2-methyl-3-(all-trans-polyprenyl)benzene-1,4-diol; 2,3-Epoxymenaquinone; 6-Geranylgeranyl-2-methylbenzene-1,4-diol; 6-Geranylgeranyl-2,3-dimethylbenzene-1,4-diol; 3-[(1-Carboxyvinyl)oxy]benzoate; 6-Amino-6-deoxyfutalosine; Demethylphylloquinol; 3-Demethylubiquinol; 2-Carboxy-1,4-naphthoquinone

Related pathways
Oxidative phosphorylation; Phenylalanine, tyrosine and tryptophan biosynthesis; Terpenoid backbone biosynthesis
